Novobiocin biosynthesis - Marinomonas arctica
KEGG pathway mard00401
Organism: Marinomonas arctica (Prokaryotes > Bacteria > other Gammaproteobacteria > Marinomonas)
Projected from a reference pathway through KEGG orthologs, so not all of it need apply to this organism.
Class: Metabolism > Biosynthesis of other secondary metabolites

Reactions:
- L-Tyrosine <=> 3-(4-Hydroxyphenyl)pyruvate. L-Tyrosine + 2-Oxoglutarate <=> 3-(4-Hydroxyphenyl)pyruvate + L-Glutamate (R00734, EC 2.6.1.1, 2.6.1.9). Catalysed by aspartate aminotransferase: IBG28_15560, IBG28_20850; histidinol-phosphate aminotransferase: IBG28_04485.
- Prephenate => 3-(4-Hydroxyphenyl)pyruvate. Prephenate + NAD+ <=> 3-(4-Hydroxyphenyl)pyruvate + CO2 + NADH + H+ (R01728, EC 1.3.1.12). Catalysed by cyclohexadieny/prephenate dehydrogenase / 3-phosphoshikimate 1-carboxyvinyltransferase: IBG28_07565.
